L-isoleucine biosynthesis in Lactococcus lactis

Class: Amino-acid biosynthesis. Proteins placed by automatic annotation (unreviewed entries).

Sub-pathway: L-isoleucine from 2-oxobutanoate
Step 4 of 4: branched-chain-amino-acid transaminase (EC 2.6.1.42). Genes: ilvE (Q9JRK6)
  L-isoleucine + 2-oxoglutarate = (S)-3-methyl-2-oxopentanoate + L-glutamate [RHEA:24801]
  L-leucine + 2-oxoglutarate = 4-methyl-2-oxopentanoate + L-glutamate [RHEA:18321]
  L-valine + 2-oxoglutarate = 3-methyl-2-oxobutanoate + L-glutamate [RHEA:24813]
